Organism: Microbulbifer aggregans. Proteins placed by automatic annotation (unreviewed entries).

Sub-pathway: malonyl-CoA from acetyl-CoA
Step 1 of 1: biotin carboxylase (EC 6.3.4.14). Genes: accC (AUP74_01316, A0A1C9W6K5)
  N(6)-biotinyl-L-lysyl-[protein] + hydrogencarbonate + ATP = N(6)-carboxybiotinyl-L-lysyl-[protein] + ADP + phosphate + H(+) [RHEA:13501]
Step 1 of 1: acetyl-CoA carboxytransferase (EC 2.1.3.15). Genes: accA (AUP74_02027, A0A1C9W8H0), accD (AUP74_03236, A0A1C9WBR7)
  N(6)-carboxybiotinyl-L-lysyl-[protein] + acetyl-CoA = N(6)-biotinyl-L-lysyl-[protein] + malonyl-CoA [RHEA:54728]

Pathway: malonyl-CoA biosynthesis (lipid metabolism) in Microbulbifer aggregans.
